Organism: Allocoleopsis franciscana PCC 7113, genome GCF_000317515.1 (Cyanobacteriota); 10 of 11 orthologous groups of one pathway present.

- IlvA, Threonine deaminase (COG1171; EC 4.3.1.19): MIC7113_RS23700 (WP_015184730.1, 503 aa)
  L-threonine = 2-oxobutanoate + NH4(+)
- IlvB, Acetolactate synthase large subunit (COG0028; EC 2.2.1.6): MIC7113_RS17485 (WP_015183496.1, 548 aa), MIC7113_RS29330 (WP_015185820.1, 627 aa)
  2 pyruvate + H(+) = (2S)-2-acetolactate + CO2
- IlvH, Acetolactate synthase small subunit (COG0440; EC 2.2.1.6): MIC7113_RS03105 (WP_015180717.1, 172 aa)
  2 pyruvate + H(+) = (2S)-2-acetolactate + CO2
- IlvC, Ketol-acid reductoisomerase (COG0059; EC 1.1.1.86): MIC7113_RS18035 (WP_015183605.1, 331 aa)
  (1) (2R)-2,3-dihydroxy-3-methylbutanoate + NADP(+) = (2S)-2-acetolactate + NADPH + H(+). (2) (2R,3R)-2,3-dihydroxy-3-methylpentanoate + NADP(+) = (S)-2-ethyl-2-hydroxy-3-oxobutanoate + NADPH + H(+)
- IlvD, Dihydroxyacid dehydratase (COG0129; EC 4.2.1.9): MIC7113_RS10945 (WP_015182223.1, 621 aa), MIC7113_RS16540 (WP_015183307.1, 561 aa)
  (2R)-2,3-dihydroxy-3-methylbutanoate = 3-methyl-2-oxobutanoate + H2O
- LeuA, Isopropylmalate synthase (COG0119; EC 2.3.3.13): MIC7113_RS06315 (WP_015181346.1, 377 aa), MIC7113_RS07245 (WP_015181523.1, 554 aa), MIC7113_RS24545 (WP_015184897.1, 557 aa), MIC7113_RS29180 (WP_015185786.1, 554 aa)
  3-methyl-2-oxobutanoate + acetyl-CoA + H2O = (2S)-2-isopropylmalate + CoA + H(+)
- LeuC, 3-isopropylmalate dehydratase large subunit (COG0065; EC 4.2.1.33): MIC7113_RS18190 (WP_015183637.1, 467 aa)
  (2R,3S)-3-isopropylmalate = (2S)-2-isopropylmalate
- LeuD, 3-isopropylmalate dehydratase small subunit (COG0066; EC 4.2.1.33): MIC7113_RS18210 (WP_015183641.1, 201 aa)
  (2R,3S)-3-isopropylmalate = (2S)-2-isopropylmalate
- IlvE, Branched-chain amino acid aminotransferase (COG0115; EC 2.6.1.42): MIC7113_RS03400 (WP_015180777.1, 304 aa), MIC7113_RS03540 (WP_015180806.1, 266 aa), MIC7113_RS16930 (WP_015183385.1, 276 aa)
  L-leucine + 2-oxoglutarate = 4-methyl-2-oxopentanoate + L-glutamate
- AspB, Alanine aminotransferase (COG0436; EC 2.6.1.2): MIC7113_RS00060 (WP_015180124.1, 390 aa), MIC7113_RS20840 (WP_015184164.1, 391 aa), MIC7113_RS21645 (WP_015184320.1, 403 aa), MIC7113_RS22880 (WP_015184568.1, 411 aa), MIC7113_RS26985 (WP_041781325.1, 397 aa)
  L-alanine + 2-oxoglutarate = pyruvate + L-glutamate
Not found in this genome: TyrB (COG1448)

Pathway or system: Isoleucine, leucine, valine biosynthesis.
